L-histidine biosynthesis in Allosphingosinicella ginsenosidimutans

Class: Amino-acid biosynthesis. Proteins placed by automatic annotation (unreviewed entries).

Sub-pathway: L-histidine from 5-phospho-alpha-D-ribose 1-diphosphate
Step 1 of 9: ATP phosphoribosyltransferase (EC 2.4.2.17). Genes: hisG (FRZ32_11025, A0A5C6TUL1)
  1-(5-phospho-beta-D-ribosyl)-ATP + diphosphate = 5-phospho-alpha-D-ribose 1-diphosphate + ATP [RHEA:18473]
Step 3 of 9: phosphoribosyl-AMP cyclohydrolase (EC 3.5.4.19); phosphoribosyl-ATP diphosphatase (EC 3.6.1.31). Genes: hisI (FRZ32_10995, A0A5C6TUX1)
  1-(5-phospho-beta-D-ribosyl)-5'-AMP + H2O = 1-(5-phospho-beta-D-ribosyl)-5-[(5-phospho-beta-D-ribosylamino)methylideneamino]imidazole-4-carboxamide [RHEA:20049]
  1-(5-phospho-beta-D-ribosyl)-ATP + H2O = 1-(5-phospho-beta-D-ribosyl)-5'-AMP + diphosphate + H(+) [RHEA:22828]
Step 4 of 9: 1-(5-phosphoribosyl)-5-[(5-phosphoribosylamino)methylideneamino]imidazole-4-carboxamide isomerase (EC 5.3.1.16). Genes: hisA (FRZ32_11005, A0A5C6TV79)
  1-(5-phospho-beta-D-ribosyl)-5-[(5-phospho-beta-D-ribosylamino)methylideneamino]imidazole-4-carboxamide = 5-[(5-phospho-1-deoxy-D-ribulos-1-ylimino)methylamino]-1-(5-phospho-beta-D-ribosyl)imidazole-4-carboxamide [RHEA:15469]
Step 5 of 9: imidazole glycerol-phosphate synthase (EC 4.3.2.10). Genes: hisF (FRZ32_11000, A0A5C6TWM8)
  5-[(5-phospho-1-deoxy-D-ribulos-1-ylimino)methylamino]-1-(5-phospho-beta-D-ribosyl)imidazole-4-carboxamide + L-glutamine = D-erythro-1-(imidazol-4-yl)glycerol 3-phosphate + 5-amino-1-(5-phospho-beta-D-ribosyl)imidazole-4-carboxamide + L-glutamate + H(+) [RHEA:24793]
Step 5 of 9: imidazole glycerol-phosphate synthase (EC 4.3.2.10); glutaminase (EC 3.5.1.2). Genes: hisH (FRZ32_11010, A0A5C6TVH8)
  5-[(5-phospho-1-deoxy-D-ribulos-1-ylimino)methylamino]-1-(5-phospho-beta-D-ribosyl)imidazole-4-carboxamide + L-glutamine = D-erythro-1-(imidazol-4-yl)glycerol 3-phosphate + 5-amino-1-(5-phospho-beta-D-ribosyl)imidazole-4-carboxamide + L-glutamate + H(+) [RHEA:24793]
  L-glutamine + H2O = L-glutamate + NH4(+) [RHEA:15889]
Step 6 of 9: imidazoleglycerol-phosphate dehydratase (EC 4.2.1.19); histidinol-phosphate transaminase (EC 2.6.1.9). Genes: hisC (FRZ32_11015, A0A5C6TW39)
  D-erythro-1-(imidazol-4-yl)glycerol 3-phosphate = 3-(imidazol-4-yl)-2-oxopropyl phosphate + H2O [RHEA:11040]
  L-histidinol phosphate + 2-oxoglutarate = 3-(imidazol-4-yl)-2-oxopropyl phosphate + L-glutamate [RHEA:23744]
Step 9 of 9: histidinol dehydrogenase (EC 1.1.1.23). Genes: hisD (FRZ32_11020, A0A5C6TUS3)
  L-histidinol + 2 NAD(+) + H2O = L-histidine + 2 NADH + 3 H(+) [RHEA:20641]
